Methylglyoxal degradation in Roseicyclus persicicus

Class: Secondary metabolite metabolism. Proteins placed by automatic annotation (unreviewed entries).

Sub-pathway: (R)-lactate from methylglyoxal
Step 2 of 2: hydroxyacylglutathione hydrolase (EC 3.1.2.6). Genes: gloB (HCU73_06515, A0A7X6GYX3)
  an S-(2-hydroxyacyl)glutathione + H2O = a 2-hydroxy carboxylate + glutathione + H(+) [RHEA:21864]
